BnaA02g09970D targets
Brassica napus, PlantRegMap

Method: promoter motif matches that lie in conserved elements or pass the FunTFBS conservation filter

Targets with a functional binding site (FunTFBS) (283):
BnaA01g00370D, BnaA01g03090D, BnaA01g05520D, BNAA01G05920D, BnaA01g06600D, BnaA01g09230D, BnaA01g11470D, BnaA01g16080D, BnaA01g16090D, BnaA01g23450D, BnaA01g24690D, BnaA01g24740D, BnaA01g26100D, BNAA01G28420D, BnaA01g30070D, BnaA01g34980D, BNAA02G01430D, BnaA02g06020D, BnaA02g08070D, BnaA02g11970D, BnaA02g11980D, BnaA02g12700D, BnaA02g14050D, BnaA02g21630D, BnaA02g22560D,
BnaA02g25290D, BnaA02g29330D, BnaA02g29340D, BnaA02g34920D, BnaA03g03060D, BnaA03g11070D, BnaA03g11080D, BnaA03g27300D, BnaA03g28960D, BnaA03g36220D, BnaA03g37040D, BnaA03g37350D, BnaA03g40070D, BnaA03g40270D, BnaA03g46710D, BnaA03g47120D, BnaA03g48070D, BnaA03g50770D, BnaA03g54100D, BnaA04g02880D, BnaA04g10540D, BnaA04g12970D, BnaA04g16810D, BnaA04g22510D, BnaA04g27180D,
BnaA04g29320D, BnaA05g02370D, BnaA05g10720D, BnaA05g10780D, BnaA05g13980D, BnaA05g14690D, BnaA05g21960D, BnaA05g24160D, BnaA05g25890D, BnaA05g26310D, BnaA05g27900D, BnaA05g28480D, BnaA05g30910D, BnaA06g06020D, BnaA06g06500D, BnaA06g07590D, BnaA06g11820D, BnaA06g15080D, BnaA06g19190D, BnaA06g20640D, BnaA06g21710D, BnaA06g25340D, BnaA06g25950D, BnaA06g26330D, BnaA06g27320D,
BnaA06g31440D, BnaA06g35010D, BnaA06g37730D, BnaA06g40580D, BnaA07g01480D, BnaA07g01590D, BnaA07g01990D, BnaA07g04080D, BnaA07g09450D, BnaA07g09920D, BnaA07g10050D, BnaA07g14250D, BnaA07g23000D, BnaA07g24420D, BnaA07g27980D, BnaA07g28090D, BnaA07g30420D, BnaA07g37570D, BnaA07g38080D, BnaA07g38780D, BnaA08g02100D, BnaA08g02710D, BnaA08g04270D, BnaA08g06250D, BnaA08g08100D,
BnaA08g10820D, BnaA08g11180D, BnaA08g11890D, BnaA08g15530D, BnaA08g15700D, BnaA08g16210D, BnaA08g17300D, BnaA08g17310D, BnaA08g17970D, BnaA08g19910D, BnaA08g20150D, BnaA08g20450D, BnaA08g21450D, BnaA08g28800D, BnaA09g05260D, BnaA09g19110D, BnaA09g29030D, BnaA09g36850D, BnaA09g37180D, BnaA09g42550D, BnaA09g55910D, BnaA10g06600D, BnaA10g07970D, BnaA10g07980D, BnaA10g10090D,
BnaA10g10590D, BnaA10g21220D, BnaA10g21230D, BnaA10g21610D, BnaA10g22750D, BnaA10g27140D, BnaA10g29640D, BnaAnng03900D, BnaAnng05840D, BnaAnng08400D, BnaAnng08560D, BnaAnng11570D, BnaAnng12240D, BnaAnng14430D, BnaAnng16290D, BnaAnng24910D, BnaAnng29850D, BnaC01g00700D, BnaC01g03350D, BnaC01g04350D, BnaC01g04990D, BnaC01g05000D, BnaC01g07180D, BnaC01g07920D, BnaC01g16140D,
BnaC01g18320D, BnaC01g18570D, BnaC01g18970D, BnaC01g18980D, BnaC01g19170D, BnaC01g19180D, BnaC01g24440D, BnaC01g31870D, BnaC01g34410D, BNAC01G35680D, BnaC01g36190D, BnaC01g38000D, BnaC01g41010D, BnaC01g41020D, BnaC01g42760D, BnaC01g44460D, BnaC02g00200D, BnaC02g02990D, BnaC02g10450D, BNAC02G11180D, BnaC02g16430D, BnaC02g16440D, BnaC02g16450D, BnaC02g16940D, BnaC02g18660D,
BNAC02G33890D, BnaC02g37390D, BnaC02g37400D, BnaC02g38010D, BnaC02g39640D, BnaC02g39650D, BnaC03g04210D, BnaC03g05630D, BnaC03g05790D, BnaC03g11140D, BnaC03g15340D, BnaC03g18010D, BnaC03g34140D, BnaC03g43280D, BnaC03g43750D, BnaC03g51810D, BnaC03g53480D, BnaC03g55310D, BnaC03g56870D, BnaC03g60660D, BnaC03g61370D, BnaC03g65410D, BnaC03g65510D, BnaC03g66100D, BnaC03g66750D,
BnaC03g70110D, BnaC03g74700D, BnaC04g01860D, BnaC04g05950D, BnaC04g12480D, BnaC04g15260D, BnaC04g34400D, BnaC04g35010D, BnaC04g40220D, BnaC04g44890D, BnaC04g46830D, BnaC04g47080D, BnaC04g56110D, BNAC05G07570D, BnaC05g08110D, BnaC05g09030D, BnaC05g11440D, BnaC05g13660D, BnaC05g16580D, BnaC05g20250D, BnaC05g21860D, BnaC05g26730D, BnaC05g31960D, BnaC05g35190D, BnaC05g36330D,
BnaC05g42790D, BnaC05g50970D, BnaC06g01410D, BnaC06g04550D, BnaC06g10670D, BnaC06g12330D, BnaC06g21430D, BnaC06g25550D, BnaC06g26910D, BnaC06g30770D, BnaC06g33900D, BnaC07g01070D, BnaC07g03510D, BnaC07g04490D, BnaC07g07190D, BnaC07g12300D, BnaC07g14330D, BnaC07g14350D, BnaC07g14530D, BnaC07g22190D, BnaC07g25140D, BnaC07g27040D, BnaC07g27150D, BnaC07g30050D, BnaC07g30640D,
BnaC07g31790D, BnaC07g40760D, BnaC07g42230D, BnaC07g45970D, BnaC07g46600D, BnaC07g47130D, BnaC07g47170D, BnaC07g48280D, BnaC08g04300D, BnaC08g06370D, BnaC08g17430D, BnaC08g17440D, BnaC08g35480D, BnaC08g44150D, BNAC09G03840D, BnaC09g11290D, BnaC09g15580D, BNAC09G38920D, BnaC09g45800D, BnaCnng01440D, BnaCnng01610D, BnaCnng06640D, BnaCnng08510D, BnaCnng08880D, BnaCnng09270D,
BnaCnng14000D, BnaCnng28420D, BnaCnng28870D, BnaCnng40020D, BnaCnng44200D, BnaCnng50870D, BnaCnng75020D, BnaUnng04330D
